Organism: Smittium mucronatum. Proteins placed by automatic annotation (unreviewed entries).

Sub-pathway: sulfite from sulfate
Step 2 of 3: adenylyl-sulfate kinase (EC 2.7.1.25). Genes: AYI68_g3140 (A0A1R0H0S9)
  adenosine 5'-phosphosulfate + ATP = 3'-phosphoadenylyl sulfate + ADP + H(+) [RHEA:24152]

Pathway: hydrogen sulfide biosynthesis (sulfur metabolism) in Smittium mucronatum.
